Organism: Brachypodium distachyon
Source: MapMan bin assignment (PLAZA 5.0)

DSP complex (6):
LOC100824755, LOC100822925, LOC100821552, LOC100846455, LOC100830500, LOC100825088

MapMan bin: RNA processing > RNA 3'-end processing > snRNA maturation
Identifier: 16.3.2
Parent bin: RNA processing > RNA 3'-end processing
Child terms with annotated genes: RNA processing > RNA 3'-end processing > snRNA maturation > DSP snRNA processing complex (6)
